Biotin biosynthesis in Sinorhizobium mexicanum

Class: Cofactor biosynthesis. Proteins placed by automatic annotation (unreviewed entries).

Sub-pathway: 7,8-diaminononanoate from 8-amino-7-oxononanoate (SAM route)
Step 1 of 1: adenosylmethionine--8-amino-7-oxononanoate transaminase (EC 2.6.1.62). Genes: bioA (FKV68_23220, A0A859R403)
  (8S)-8-amino-7-oxononanoate + S-adenosyl-L-methionine = S-adenosyl-4-methylsulfanyl-2-oxobutanoate + (7R,8S)-7,8-diammoniononanoate [RHEA:16861]

Sub-pathway: biotin from 7,8-diaminononanoate
Step 1 of 2: dethiobiotin synthase (EC 6.3.3.3). Genes: bioD (FKV68_23225, A0A859QXX6)
  (7R,8S)-7,8-diammoniononanoate + CO2 + ATP = (4R,5S)-dethiobiotin + ADP + phosphate + 3 H(+) [RHEA:15805]
  (7R,8S)-8-amino-7-(carboxyamino)nonanoate + ATP = (4R,5S)-dethiobiotin + ADP + phosphate + H(+) [RHEA:63684]
Step 2 of 2: biotin synthase (EC 2.8.1.6). Genes: bioB (FKV68_23235, A0A859QZT9)
  (4R,5S)-dethiobiotin + (sulfur carrier)-SH + 2 reduced [2Fe-2S]-[ferredoxin] + 2 S-adenosyl-L-methionine = (sulfur carrier)-H + biotin + 2 5'-deoxyadenosine + 2 L-methionine + 2 oxidized [2Fe-2S]-[ferredoxin] [RHEA:22060]

Not placed at a step:
Member. Genes: bioZ (FKV68_23215, A0A859QQG2)
  glutaryl-CoA + malonyl-[ACP] + H(+) = 3-oxo-6-carboxyhexanoyl-[ACP] + CO2 + CoA [RHEA:67904]
  malonyl-[ACP] + an acyl-CoA + H(+) = a 3-oxoacyl-[ACP] + CO2 + CoA [RHEA:44448]
